AGORA2 Shewanella woodyi ATCC 51908: Nitrogen metabolism
Organism: Shewanella woodyi ATCC 51908
4 reactions and 2 genes.

reaction | equation | compartment | EC | gene rule | PMID
N2OOpp: Nitrous-oxide:(acceptor) oxidoreductase (NO-forming), periplasmatic | Menaquinol 8 [cytosol] + 2 Nitric oxide [periplasm] ⇌ H2O [periplasm] + Menaquinone 8 [cytosol] + Nitrous oxide [periplasm] | several | - | - | -
NODOx: nitric oxide dioxygenase | NADH + 2 Nitric oxide + 2 O2 → H+ + NAD+ + 2 Nitrate | cytosol | 1.14.12.17 | Shewanella_woodyi_ATCC_51908__.RAST.CDS.729 | -
NODOy: nitric oxide dioxygenase | NADPH + 2 Nitric oxide + 2 O2 → H+ + NADP+ + 2 Nitrate | cytosol | 1.14.12.17 | Shewanella_woodyi_ATCC_51908__.RAST.CDS.729 | -
OAZUROX: Reduced azurin oxygen oxidoreductase | H2O + Nitric oxide + Oxidized azurin ⇌ 2 H+ + Nitrite + Reduced azurin | cytosol | - | Shewanella_woodyi_ATCC_51908__.RAST.CDS.1516 | -

Genes: Shewanella_woodyi_ATCC_51908__.RAST.CDS.729, Shewanella_woodyi_ATCC_51908__.RAST.CDS.1516